RNA biosynthesis > organelle machinery > RNA polymerase activities > plastid-encoded RNA polymerase (PEP) complex > essential co-factor components > component PAP2/TAC2
Physcomitrium patens, MapMan bin assignment (PLAZA 5.0)

Identifier: 15.6.1.2.2.2
Parent bin: RNA biosynthesis > organelle machinery > RNA polymerase activities > plastid-encoded RNA polymerase (PEP) complex > essential co-factor components

Genes assigned to this bin (1):
- LOC112288593 (pentatricopeptide repeat-containing protein At1g74850, chloroplastic)
